Non-phosphorylated Entner-Doudoroff pathway in Oxynema aestuarii AP17

Genome GCF_012295525.1 (Cyanobacteriota); 4 of 11 orthologous groups present.

- Gdh, Glucose 1-dehydrogenase (COG1063; EC 1.1.1.47): HCG48_RS01275 (WP_168567539.1, 352 aa), HCG48_RS07920 (WP_168568670.1, 349 aa), HCG48_RS15085 (WP_168569897.1, 317 aa)
- Gnl, Gluconolactonase (COG3386; EC 3.1.1.17): HCG48_RS23220 (WP_168571296.1, 365 aa)
- GntF, Gluconate kinase (COG1070; EC 2.7.1.12): HCG48_RS19180 (WP_168570593.1, 417 aa)
- Gad, Gluconate dehydratase (COG4948; EC 4.2.1.39): HCG48_RS16745 (WP_168570178.1, 342 aa), HCG48_RS23115 (WP_168571277.1, 354 aa)
Not found in this genome: Gld (COG2303), GntK (COG3265), CutA (COG1529), CutB (COG1319), CutC (COG2080), GckA (COG2379), GarK (COG1929)
